Pathway: beta-Lactam resistance - Cytobacillus spongiae
KEGG pathway cspg01501
Organism: Cytobacillus spongiae (Prokaryotes > Bacteria > Bacilli > Cytobacillus)
Genes are placed on KEGG's reference pathway by orthology. The organism may not use every step.
Class: Human Diseases > Drug resistance: antimicrobial

The beta-lactam antibiotics are the most widely used group of antibiotics, which exert their effect by interfering with the structural crosslinking of peptidoglycans in bacterial cell walls. Over the past decades, a rapid increase in the number of beta-lactam-resistant clinical isolates is observed. Bacterial resistance to beta-lactam antibiotics can be achieved by any of the following strategies: producing inactivating enzymes called beta-lactamases, altering the beta-lactam targets of penicillin-binding proteins (PBPs), reducing transport of beta-lactams into the periplasmic space via changes in porins, and using the mechanisms for exclusion of beta-lactams by way of efflux pumps. Resistance may result from intrinsic properties of organisms, through gene mutations, and through plasmid- and transposon-specified genes.

Interactions and regulation (reference wiring, genes placed by orthology):
  Key: -> activation, -| inhibition, => induced expression, =| repressed expression, --- binding, -+- dissociation, ..> indirect effect, -/- lost interaction, ... state change.
  beta-Lactam antibiotics -| LS684_13125 [mrcA]; LS684_16305 [pbp1b]; LS684_05200 [pbp2A]/LS684_11670 [pbp2A]; LS684_06790 [acrB]
  beta-Lactam antibiotics -> LS684_06130 [oppA] group (LS684_06130 [oppA], LS684_06135 [oppB], LS684_06140 [oppC], LS684_06145 [oppD], LS684_06150 [oppF], LS684_18850 [oppF]) (indirect effect)

Genes:
  LS684_06130: peptide ABC transporter substrate-binding protein [K15580]
  LS684_06135: ABC transporter permease [K15581]
  LS684_06140: ABC transporter permease [K15582]
  LS684_06145: ABC transporter ATP-binding protein [K15583]
  LS684_06150: ATP-binding cassette domain-containing protein [K10823]
  LS684_18850: ATP-binding cassette domain-containing protein [K10823]
  LS684_06790: efflux RND transporter permease subunit [K18138]
  LS684_13125: PBP1A family penicillin-binding protein [K05366; EC 2.4.99.28, 3.4.16.4]
  LS684_16305: transglycosylase domain-containing protein [K03693]
  LS684_05200: PBP1A family penicillin-binding protein [K12555; EC 2.4.99.28, 3.4.16.4]
  LS684_11670: PBP1A family penicillin-binding protein [K12555; EC 2.4.99.28, 3.4.16.4]
